A KEGG organism pathway
Organism: Acinetobacter junii (Prokaryotes > Bacteria > other Gammaproteobacteria > Acinetobacter)
Derived from the reference map by orthology, which does not show that the pathway is active here.

Reaction sequence 1 (genes listed for only part of it):
Step 1: Chorismate <=> 4-Hydroxybenzoate. 4-Hydroxybenzoate + Pyruvate <=> Chorismate (R01302, EC 4.1.3.40). Catalysed by chorismate lyase: BVL33_12470.
Step 2: 4-Hydroxybenzoate + all-trans-Polyprenyl diphosphate => 4-Hydroxy-3-polyprenylbenzoate. all-trans-Polyprenyl diphosphate + 4-Hydroxybenzoate <=> 4-Hydroxy-3-polyprenylbenzoate + Diphosphate (R05000, EC 2.5.1.39). Catalysed by 4-hydroxybenzoate polyprenyltransferase: BVL33_12465.
Step 3: 4-Hydroxy-3-polyprenylbenzoate => 2-Polyprenylphenol. Reaction R04985. No gene is listed for this step.
Step 4: 2-Polyprenylphenol => 2-Polyprenyl-6-hydroxyphenol. 2-Polyprenylphenol + NADPH + H+ + Oxygen <=> 2-Polyprenyl-6-hydroxyphenol + NADP+ + H2O (R08768, EC 1.14.13.240). Catalysed by 2-polyprenylphenol 6-hydroxylase: BVL33_12665.
Step 5: 2-Polyprenyl-6-hydroxyphenol => 2-Polyprenyl-6-methoxyphenol. 2-Polyprenyl-6-hydroxyphenol + S-Adenosyl-L-methionine <=> 2-Polyprenyl-6-methoxyphenol + S-Adenosyl-L-homocysteine (R08769, EC 2.1.1.222). Catalysed by 2-polyprenyl-6-hydroxyphenyl methylase / 3-demethylubiquinone-9 3-methyltransferase: BVL33_01085.
Step 6: 2-Polyprenyl-6-methoxyphenol => 2-Methoxy-6-all-trans-polyprenyl-1,4-benzoquinol. 2-Polyprenyl-6-methoxyphenol + Oxygen <=> 2-Methoxy-6-all-trans-polyprenyl-1,4-benzoquinol + H2O (R12658, EC 1.14.13.-). Catalysed by 2-octaprenyl-6-methoxyphenol hydroxylase: BVL33_12670.
Step 7: 2-Methoxy-6-all-trans-polyprenyl-1,4-benzoquinol => 5-Methoxy-2-methyl-3-(all-trans-polyprenyl)benzene-1,4-diol. S-Adenosyl-L-methionine + 2-Methoxy-6-all-trans-polyprenyl-1,4-benzoquinol <=> S-Adenosyl-L-homocysteine + 5-Methoxy-2-methyl-3-(all-trans-polyprenyl)benzene-1,4-diol (R09737, EC 2.1.1.201). Catalysed by demethylmenaquinone methyltransferase / 2-methoxy-6-polyprenyl-1,4-benzoquinol methylase: BVL33_15665.
Step 8: 5-Methoxy-2-methyl-3-(all-trans-polyprenyl)benzene-1,4-diol => 3-Demethylubiquinol. 5-Methoxy-2-methyl-3-(all-trans-polyprenyl)benzene-1,4-diol + Reduced acceptor + Oxygen <=> 3-Demethylubiquinol + Acceptor + H2O (R12067, EC 1.14.99.60). Catalysed by 3-demethoxyubiquinol 3-hydroxylase: BVL33_10920.
Step 9: 3-Demethylubiquinol => Ubiquinol. S-Adenosyl-L-methionine + 3-Demethylubiquinol <=> S-Adenosyl-L-homocysteine + Ubiquinol (R12657, EC 2.1.1.64). Catalysed by 2-polyprenyl-6-hydroxyphenyl methylase / 3-demethylubiquinone-9 3-methyltransferase: BVL33_01085.

Further reactions:
- Demethylmenaquinol => Menaquinol. Demethylmenaquinol + S-Adenosyl-L-methionine <=> Menaquinol + S-Adenosyl-L-homocysteine (R09736, EC 2.1.1.163). Catalysed by demethylmenaquinone methyltransferase / 2-methoxy-6-polyprenyl-1,4-benzoquinol methylase: BVL33_15665.
- Phylloquinone => Phylloquinol. Phylloquinone + NADH + H+ <=> Phylloquinol + NAD+ (R03816, EC 1.6.5.2). Catalysed by NAD(P)H dehydrogenase (quinone): BVL33_09600; NAD(P)H dehydrogenase (quinone): BVL33_05875, BVL33_03665, BVL33_13705, BVL33_00220.
- Links 2-Polyprenyl-3-methyl-6-methoxy-1,4-benzoquinone and 2-Polyprenyl-3-methyl-5-hydroxy-6-methoxy-1,4-benzoquinone. 2-Polyprenyl-3-methyl-6-methoxy-1,4-benzoquinone + Reduced acceptor + Oxygen <=> 2-Polyprenyl-3-methyl-5-hydroxy-6-methoxy-1,4-benzoquinone + Acceptor + H2O (R08775, EC 1.14.13.-). Catalysed by 3-demethoxyubiquinol 3-hydroxylase: BVL33_10920.
- Menaquinone => Menaquinol. Menaquinone + H+ + NADH <=> Menaquinol + NAD+ (R02964, EC 1.6.5.2). Catalysed by NAD(P)H dehydrogenase (quinone): BVL33_09600; NAD(P)H dehydrogenase (quinone): BVL33_05875, BVL33_03665, BVL33_13705, BVL33_00220.
- 3-(4-Hydroxyphenyl)pyruvate => Homogentisate. 3-(4-Hydroxyphenyl)pyruvate + Oxygen <=> Homogentisate + CO2 (R02521, EC 1.13.11.27). Catalysed by 4-hydroxyphenylpyruvate dioxygenase: BVL33_09055.
- 2-Polyprenyl-6-methoxyphenol + Oxygen <=> 2-Polyprenyl-6-methoxy-1,4-benzoquinone + H2O (R08773, EC 1.14.13.-). Catalysed by 2-octaprenyl-6-methoxyphenol hydroxylase: BVL33_12670.
- 2-Polyprenyl-6-methoxy-1,4-benzoquinone + S-Adenosyl-L-methionine <=> 2-Polyprenyl-3-methyl-6-methoxy-1,4-benzoquinone + S-Adenosyl-L-homocysteine (R08774). Catalysed by demethylmenaquinone methyltransferase / 2-methoxy-6-polyprenyl-1,4-benzoquinol methylase: BVL33_15665.

Compounds on the reference map, across all species:
L-Tyrosine; 4-Hydroxybenzoate; p-Coumaroyl-CoA; Chorismate; Geranyl diphosphate; Geranylgeranyl diphosphate; Ubiquinol; trans-Cinnamate; Homogentisate; 4-Coumarate; Menaquinone; Isochorismate; 3-(4-Hydroxyphenyl)pyruvate; Phylloquinone; alpha-Tocopherol; gamma-Tocopherol; 2-Succinylbenzoate; 4-Hydroxybenzoyl-CoA; 2-Succinylbenzoyl-CoA; Phylloquinol; 1,4-Dihydroxy-2-naphthoate; (R)-3-(4-Hydroxyphenyl)lactate; 4-(beta-D-Glucosyloxy)benzoate; all-trans-Nonaprenyl diphosphate; Phytyl diphosphate; 2-Polyprenylphenol; (1R,6R)-6-Hydroxy-2-succinylcyclohexa-2,4-diene-1-carboxylate; Menaquinol; all-trans-Polyprenyl diphosphate; 4-Hydroxy-3-polyprenylbenzoate; Vitamin K1 epoxide; Spirodilactone; Geranylhydroquinone; 2-Phytyl-1,4-naphthoquinone; delta-Tocopherol; beta-Tocopherol; alpha-Tocotrienol; beta-Tocotrienol; gamma-Tocotrienol; delta-Tocotrienol; 1,4-Dihydroxy-2-naphthoyl-CoA; 2-Methyl-6-phytylquinol; 2,3-Dimethyl-5-phytylquinol; 2-Succinyl-5-enolpyruvyl-6-hydroxy-3-cyclohexene-1-carboxylate; Plastoquinol-9; Futalosine; Dehypoxanthine futalosine; Cyclic dehypoxanthine futalosine; 1,4-Dihydroxy-6-naphthoate; Shikonin; 2-Polyprenyl-6-hydroxyphenol; 2-Polyprenyl-6-methoxyphenol; 3,4-Dihydroxy-5-polyprenylbenzoate; 3-Methoxy-4-hydroxy-5-polyprenylbenzoate; 2-Methyl-6-solanyl-1,4-benzoquinol; Geranyl-hydroxybenzoate; 3''-Hydroxy-geranylhydroquinone; Deoxyshikonin; Dihydroechinofuran; Dihydroshikonofuran; Demethylmenaquinol; 2-Methoxy-6-all-trans-polyprenyl-1,4-benzoquinol; 5-Methoxy-2-methyl-3-(all-trans-polyprenyl)benzene-1,4-diol; 2,3-Epoxymenaquinone; 6-Geranylgeranyl-2-methylbenzene-1,4-diol; 6-Geranylgeranyl-2,3-dimethylbenzene-1,4-diol; 3-[(1-Carboxyvinyl)oxy]benzoate; 6-Amino-6-deoxyfutalosine; Demethylphylloquinol; 3-Demethylubiquinol; 2-Carboxy-1,4-naphthoquinone

This pathway is Ubiquinone and other terpenoid-quinone biosynthesis - Acinetobacter junii.
KEGG pathway ajn00130
Class: Metabolism > Metabolism of cofactors and vitamins

Ubiquinone (UQ), also called coenzyme Q, and plastoquinone (PQ) are electron carriers in oxidative phosphorylation and photosynthesis, respectively. The quinoid nucleus of ubiquinone is derived from the shikimate pathway; 4-hydroxybenzoate is directly formed from chorismate in bacteria, while it can be formed from either chorismate or tyrosine in yeast. The following biosynthesis of terpenoid moiety involves reactions of prenylation, decarboxylation, and three hydroxylations alternating with three methylations. The order of these reactions are somewhat different between bacteria and yeast. Phylloquinone (vitamin K1), menaquinone (vitamin K2), and tocopherol (vitamin E) are fat-soluble vitamins. Phylloquinone is a compound present in all photosynthetic plants serving as a cofactor for photosystem I-mediated electron transport. Menaquinone is an obligatory component of the electron-transfer pathway in bacteria.

Related pathways:
- Oxidative phosphorylation; Phenylalanine, tyrosine and tryptophan biosynthesis; Terpenoid backbone biosynthesis
